Organism: Bifidobacterium scardovii. Proteins placed by automatic annotation (unreviewed entries).

Sub-pathway: AMP from IMP
Step 1 of 2: adenylosuccinate synthase (EC 6.3.4.4). Genes: purA (BSCA_0142, A0A087DDQ2)
  IMP + L-aspartate + GTP = N(6)-(1,2-dicarboxyethyl)-AMP + GDP + phosphate + 2 H(+) [RHEA:15753]

Pathway: AMP biosynthesis via de novo pathway (purine metabolism) in Bifidobacterium scardovii.
